One subsystem of AGORA2 Acinetobacter johnsonii ANC 3681, a genome-scale metabolic model of Acinetobacter johnsonii ANC 3681, version 2.01: 23 reactions and 24 genes.

- FADH2 + Ubiquinone-8 ⇌ FAD + Ubiquinol-8 in the cytosol. succinate dehyrdogenase (EC 1.3.99.1), encoded by ((F946_RS12300 or F946_RS12300) and F946_RS12295) or sdhC or sdhD.
- 3-Carboxy-1-hydroxypropyl-ThPP + lipoamide ⇌ S-Succinyldihydrolipoamide + Thiamine diphosphate in the cytosol. 3-Carboxy-1-hydroxypropyl-ThPP:lipoamide (EC 1.2.4.2), encoded by 1217662.4.2419_13.peg or 1217662.4.2420_12.peg or 1217662.4.2421_11.peg.
- 2-Oxoglutarate + H+ + Thiamine diphosphate → 3-Carboxy-1-hydroxypropyl-ThPP + CO2 in the cytosol. 2-oxoglutarate dehydrogenase (EC 1.2.4.2), encoded by 1217662.4.2419_13.peg or 1217662.4.2420_12.peg or 1217662.4.2421_11.peg.
- Citrate ⇌ Isocitrate in the cytosol. Aconitase (EC 4.2.1.3), no gene assigned.
- cis-Aconitate + H2O ⇌ Isocitrate in the cytosol. aconitase (half-reaction B, Isocitrate hydro-lyase) (EC 4.2.1.3), encoded by F946_RS10290 or ((acnA or acnA) and F946_RS10290).
- Isocitrate + NADP+ → 2-Oxoglutarate + CO2 + NADPH in the cytosol. Isocitrate Dehydrogenase (NADP) (EC 1.1.1.42), encoded by 1217662.4.1916_10.peg or 1217662.4.1916_10.peg or 1217662.4.3298_7.peg.
- Isocitrate → glyoxylate + Succinate in the cytosol. Isocitrate lyase (EC 4.1.3.1), encoded by 1217662.4.2386_41.peg.
- FAD + Succinate ⇌ FADH2 + Fumarate in the cytosol. succinate dehydrogenase (EC 1.3.5.2), no gene assigned.
- Fumarate + Ubiquinol-8 → Ubiquinone-8 + Succinate in the cytosol. fumarate reductase (EC 1.3.99.1), no gene assigned.
- Ubiquinone-8 + Succinate → Fumarate + Ubiquinol-8 in the cytosol. succinate dehydrogenase (irreversible) (EC 1.3.5.2), encoded by 1217662.4.2425_33.peg or 1217662.4.2426_29.peg.
- Fumarate + H2O ⇌ L-malate in the cytosol. Fumarase (EC 4.2.1.2), encoded by 1217662.4.1009_36.peg or 1217662.4.743_34.peg.
- FAD + L-malate → FADH2 + Oxaloacetate in the cytosol. (S)-Malate:FAD oxidoreductase, irreversible, encoded by mqo or mqo.
- Acetyl-CoA + H2O + Oxaloacetate → Citrate + CoA + H+ in the cytosol. citrate synthase (EC 2.3.3.1, 2.3.3.16, 2.3.3.3), no gene assigned.
- Citrate ⇌ cis-Aconitate + H2O in the cytosol. aconitase (half-reaction A, Citrate hydro-lyase) (EC 4.2.1.3), encoded by F946_RS10290 or (F946_RS10290 and (acnA or acnA)).
- Citrate + CoA + H+ ⇌ Acetyl-CoA + H2O + Oxaloacetate in the cytosol. Oxaloacetate synthase, reversible (EC 2.3.3.1, 2.3.3.3, 4.1.3.7), encoded by 1217662.4.2427.peg.
- L-malate + NAD+ ⇌ H+ + NADH + Oxaloacetate in the cytosol. Malate Dehydrogenase (EC 1.1.1.299, 1.1.1.37), encoded by 1217662.4.54_38.peg.
- ITP(3-) + Oxaloacetate → CO2 + IDP(3-) + Phosphoenolpyruvate in the cytosol. ITP oxaloacetate carboxy lyase adding ITP phosphoenolpyruvate forming, irreversible, encoded by coaBC or coaBC.
- L-malate + Ubiquinone-8 → Oxaloacetate + Ubiquinol-8 in the cytosol. Malate dehydrogenase (ubiquinone 8 as acceptor) (EC 1.1.5.4), encoded by 1217662.4.1963_40.peg.
- L-malate + Menaquinone 8 → Menaquinol 8 + Oxaloacetate in the cytosol. Malate dehydrogenase (menaquinone 8 as acceptor) (EC 1.1.5.4), encoded by 1217662.4.1963_40.peg.
- L-malate + NAD+ → CO2 + NADH + Pyruvate in the cytosol. malic enzyme (NAD) (EC 1.1.1.38), encoded by F946_RS14750 or F946_RS14750.
- Menaquinone 8 + Succinate → Fumarate + Menaquinol 8 in the cytosol. succinate dehydrogenase (irreversible) (menaquinone8), encoded by 1217662.4.2425_33.peg or 1217662.4.2426_29.peg.
- ATP + CoA + Succinate ⇌ ADP + phosphate + Succinyl-CoA in the cytosol. succinyl-CoA synthetase (ADP-forming) (EC 6.2.1.5), encoded by 1217662.4.2417_20.peg or 1217662.4.2418_21.peg.
- dihydrolipoamide + Succinyl-CoA → S-Succinyldihydrolipoamide + CoA in the cytosol. succinyl-CoA:enzyme N6-(dihydrolipoyl)lysine S-succinyltransferase, irreversible, encoded by 1217662.4.2419_13.peg or 1217662.4.2420_12.peg or 1217662.4.2421_11.peg.

Genes: 1217662.4.2419_13.peg, 1217662.4.2420_12.peg, 1217662.4.2421_11.peg, F946_RS10290, acnA, 1217662.4.1009_36.peg, 1217662.4.743_34.peg, 1217662.4.1916_10.peg, 1217662.4.3298_7.peg, 1217662.4.2386_41.peg, mqo, 1217662.4.54_38.peg, 1217662.4.1963_40.peg, F946_RS14750, coaBC, 1217662.4.2427.peg, F946_RS12300, F946_RS12295, sdhC, sdhD, 1217662.4.2425_33.peg, 1217662.4.2426_29.peg, 1217662.4.2417_20.peg, 1217662.4.2418_21.peg

Subsystem: Citric acid cycle